Organism: Helianthus annuus
Source: MapMan bin assignment (PLAZA 5.0)

Genes assigned to this bin (6):
HanXRQChr14g0432601, HanXRQChr14g0456351, HanXRQChr11g0334091, HanXRQChr04g0108701, HanXRQChr13g0400001, HanXRQChr07g0202991

MapMan bin: Chromatin organisation > DNA methylation > ROS1-mediated DNA demethylation > methylcytosine-specific DNA glycosylase (ROS1)
Identifier: 12.5.3.1
Parent bin: Chromatin organisation > DNA methylation > ROS1-mediated DNA demethylation
